# Alanine, aspartate and glutamate metabolism - Nautilia profundicola
KEGG pathway nam00250
Organism: Nautilia profundicola (Prokaryotes > Bacteria > Campylobacterota > Nautilia)
Genes are placed on KEGG's reference pathway by orthology. The organism may not use every step.
Class: Metabolism > Amino acid metabolism

Reactions:
L-Glutamate <=> Ammonia + 2-Oxoglutarate. L-Glutamate + NAD+ + H2O <=> 2-Oxoglutarate + Ammonia + NADH + H+ (R00243, EC 1.4.1.2). Catalysed by glutamate dehydrogenase: NAMH_0845.
L-Glutamate <=> Ammonia + 2-Oxoglutarate. L-Glutamate + NADP+ + H2O <=> 2-Oxoglutarate + Ammonia + NADPH + H+ (R00248, EC 1.4.1.13). Catalysed by glutamate synthase (NADPH) large chain: NAMH_1569; glutamate synthase (NADPH) small chain: NAMH_1054.
L-Glutamine + 2-Oxoglutarate => L-Glutamate. 2 L-Glutamate + NADP+ <=> L-Glutamine + 2-Oxoglutarate + NADPH + H+ (R00114, EC 1.4.1.13). Catalysed by glutamate synthase (NADPH) large chain: NAMH_1569; glutamate synthase (NADPH) small chain: NAMH_1054.
L-Glutamate => L-Glutamine. ATP + L-Glutamate + Ammonia <=> ADP + Orthophosphate + L-Glutamine (R00253, EC 6.3.1.2). Catalysed by glutamine synthetase: glnA (NAMH_0501).
L-Glutamine => Ammonia + L-Glutamate. L-Glutamine + H2O <=> L-Glutamate + Ammonia (R00256, EC 3.5.1.2, 6.3.5.5). Catalysed by carbamoyl-phosphate synthase large subunit: carB (NAMH_0156), NAMH_0703; carbamoyl-phosphate synthase small subunit: carA (NAMH_0151); phosphoribosylformylglycinamidine synthase subunit PurQ / glutaminase: purQ (NAMH_0649).
L-Glutamine => Carbamoyl phosphate. 2 ATP + L-Glutamine + HCO3- + H2O <=> 2 ADP + Orthophosphate + L-Glutamate + Carbamoyl phosphate (R00575, EC 6.3.5.5). Catalysed by carbamoyl-phosphate synthase large subunit: carB, NAMH_0703; carbamoyl-phosphate synthase small subunit: carA.
2-Oxoglutaramate => 2-Oxoglutarate. 2-Oxoglutaramate + H2O <=> 2-Oxoglutarate + Ammonia (R00269, EC 3.5.1.3). Catalysed by omega-amidase: NAMH_0332, NAMH_1762.
L-Glutamine => D-Glucosamine 6-phosphate. L-Glutamine + D-Fructose 6-phosphate <=> L-Glutamate + D-Glucosamine 6-phosphate (R00768, EC 2.6.1.16). Catalysed by glutamine---fructose-6-phosphate transaminase (isomerizing): glmS (NAMH_1585).
L-Glutamine => 5-Phosphoribosylamine. 5-Phosphoribosylamine + Diphosphate + L-Glutamate <=> L-Glutamine + 5-Phospho-alpha-D-ribose 1-diphosphate + H2O (R01072, EC 2.4.2.14). Catalysed by amidophosphoribosyltransferase: purF (NAMH_1525).
2-Oxosuccinamate => Oxaloacetate. 2-Oxosuccinamate + H2O <=> Oxaloacetate + Ammonia (R00348, EC 3.5.1.3). Catalysed by omega-amidase: NAMH_0332, NAMH_1762.
L-Aspartate <=> Oxaloacetate. L-Aspartate + 2-Oxoglutarate <=> Oxaloacetate + L-Glutamate (R00355, EC 2.6.1.1). Catalysed by aspartate aminotransferase: NAMH_0822.
L-Aspartate => Oxaloacetate. L-Aspartate + H2O + Oxygen <=> Oxaloacetate + Ammonia + Hydrogen peroxide (R00357, EC 1.4.3.16). Catalysed by L-aspartate oxidase: NAMH_0985.
L-Aspartate <=> D-Aspartate (R00491, EC 5.1.1.13). Catalysed by aspartate racemase: NAMH_0865.
L-Aspartate <=> L-Asparagine. ATP + L-Aspartate + L-Glutamine + H2O <=> AMP + Diphosphate + L-Asparagine + L-Glutamate (R00578, EC 6.3.5.4). Catalysed by asparagine synthase (glutamine-hydrolysing): asnB (NAMH_0676).
L-Aspartate => N6-(1,2-Dicarboxyethyl)-AMP. GTP + IMP + L-Aspartate <=> GDP + Orthophosphate + N6-(1,2-Dicarboxyethyl)-AMP (R01135, EC 6.3.4.4). Catalysed by adenylosuccinate synthase: purA (NAMH_1682).
N6-(1,2-Dicarboxyethyl)-AMP => Fumarate. N6-(1,2-Dicarboxyethyl)-AMP <=> Fumarate + AMP (R01083, EC 4.3.2.2). Catalysed by adenylosuccinate lyase: purB (NAMH_1763).
L-Aspartate => N-Carbamoyl-L-aspartate. Carbamoyl phosphate + L-Aspartate <=> Orthophosphate + N-Carbamoyl-L-aspartate (R01397, EC 2.1.3.2). Catalysed by aspartate carbamoyltransferase catalytic subunit: pyrB (NAMH_0504).
L-Aspartate => N-(L-Arginino)succinate. ATP + L-Citrulline + L-Aspartate <=> AMP + Diphosphate + N-(L-Arginino)succinate (R01954, EC 6.3.4.5). Catalysed by argininosuccinate synthase: argG (NAMH_1068).
N-(L-Arginino)succinate => Fumarate. N-(L-Arginino)succinate <=> Fumarate + L-Arginine (R01086, EC 4.3.2.1). Catalysed by argininosuccinate lyase: argH (NAMH_1024).

Compounds on the reference map, across all species:
Ammonia; Pyruvate; L-Glutamate; 2-Oxoglutarate; Oxaloacetate; L-Alanine; Succinate; L-Aspartate; L-Glutamine; Fumarate; L-Asparagine; Citrate; Carbamoyl phosphate; Succinate semialdehyde; 4-Aminobutanoate; D-Glucosamine 6-phosphate; D-Aspartate; N-Carbamoyl-L-aspartate; 2-Oxoglutaramate; N-Acetyl-L-aspartate; 2-Oxosuccinamate; 5-Phosphoribosylamine; N-(L-Arginino)succinate; N6-(1,2-Dicarboxyethyl)-AMP; (S)-1-Pyrroline-5-carboxylate; N-Acetylaspartylglutamate; beta-Citryl-L-glutamate; N-Acetylaspartylglutamylglutamate

Related pathways:
Glycolysis / Gluconeogenesis; Citrate cycle (TCA cycle); Arginine biosynthesis; Purine metabolism; Pyrimidine metabolism; Glycine, serine and threonine metabolism; Monobactam biosynthesis; Lysine biosynthesis; Arginine and proline metabolism; Histidine metabolism; beta-Alanine metabolism; D-Amino acid metabolism; Glutathione metabolism; Amino sugar and nucleotide sugar metabolism; Pyruvate metabolism; Glyoxylate and dicarboxylate metabolism; Butanoate metabolism; C5-Branched dibasic acid metabolism; Nicotinate and nicotinamide metabolism; Pantothenate and CoA biosynthesis; Porphyrin metabolism; Nitrogen metabolism
